Organism: Cohnella lupini. Proteins placed by automatic annotation (unreviewed entries).

Sub-pathway: L-glutamate from L-proline
Step 1 of 2: proline dehydrogenase (EC 1.5.5.2). Genes: DFP95_11170 (A0A3D9I7K8)
  L-proline + a quinone = (S)-1-pyrroline-5-carboxylate + a quinol + H(+) [RHEA:23784]

Pathway: L-proline degradation into L-glutamate (amino-acid degradation) in Cohnella lupini.
